Triacylglycerol biosynthesis in Lachancea thermotolerans CBS 6340

Class: Glycerolipid metabolism. Proteins placed by automatic annotation (unreviewed entries).

Member: diacylglycerol O-acyltransferase (EC 2.3.1.20). Genes: KLTH0D11198g (C5DF03)
  an acyl-CoA + a 1,2-diacyl-sn-glycerol = a triacyl-sn-glycerol + CoA [RHEA:10868]
